AGORA2 Clostridium baratii 796 15: genome-scale metabolic model of Clostridium baratii 796 15 (version 2.01)
AGORA2 reconstructs the metabolism of human-associated microbes: drafts from KBase/ModelSEED refined with the DEMETER pipeline (Heinken et al. 2023, PMID 36658342).

The model has 1140 reactions, 1043 metabolites and 702 genes. Metabolites by compartment: cytosol 914, extracellular space 129.

Subsystems (reactions, genes):
- Glycerophospholipid metabolism: 175, 23
- Exchange/demand reaction: 141, 108
- Transport, extracellular: 139, 132
- Fatty acid synthesis: 79, 6
- Cell wall biosynthesis: 53, 20
- Nucleotide interconversion: 52, 25
- Glycolysis/gluconeogenesis: 30, 30
- Vitamin B12 metabolism: 24, 14
- Pyrimidine synthesis: 23, 21
- Valine, leucine, and isoleucine metabolism: 22, 11
- Folate metabolism: 22, 16
- Pyruvate metabolism: 18, 26
- Peptide metabolism: 18, 8
- Citric acid cycle: 16, 7
- Methionine and cysteine metabolism: 14, 14
- Terpenoid backbone biosynthesis: 14, 11
- Pentose phosphate pathway: 14, 16
- Aminosugar metabolism: 13, 16
- Ubiquinone and other terpenoid-quinone biosynthesis: 13, 0
- Glycine, serine, alanine, and threonine metabolism: 13, 14
- Starch and sucrose metabolism: 12, 13
- Purine synthesis: 11, 9
- Histidine metabolism: 11, 13
- Pyrimidine catabolism: 11, 8
- Arginine and proline metabolism: 10, 14
- Galactose metabolism: 10, 15
- Alanine and aspartate metabolism: 10, 13
- Phenylalanine metabolism: 10, 11
- NAD metabolism: 10, 8
- CoA synthesis: 9, 7
- Fructose and mannose metabolism: 9, 10
- Purine catabolism: 8, 7
- Fatty acid oxidation: 8, 5
- Glyoxylate and dicarboxylate metabolism: 8, 6
- Butanoate metabolism: 7, 3
- Reactions with no subsystem: 7, 7
- Thiamine metabolism: 7, 9
- Vitamin B6 metabolism: 6, 5
- Lysine metabolism: 6, 6
- Heme synthesis: 6, 6
- Glutamate metabolism: 6, 11
- Urea cycle: 5, 4
- Propanoate metabolism: 4, 9
- Tyrosine metabolism: 4, 9
- Tryptophan metabolism: 4, 2
- Nucleotide salvage pathway: 4, 5
- Cholesterol metabolism: 4, 5
- Plant polysaccharide degradation: 4, 3
- Beta-alanine metabolism: 3, 1
- Glutathione metabolism: 3, 9
- Vitamin B2 metabolism: 3, 4
- Unassigned: 3, 2
- Biotin metabolism: 2, 4
- Others: 2, 2
- Sulfur metabolism: 2, 3
- tRNA Charging: 2, 2
- Biosynthesis of siderophore group nonribosomal peptides: 2, 2
- Nitrogen metabolism: 2, 1
- ROS detoxification: 2, 2
- Phosphonate and phosphinate metabolism: 1, 1
- Benzoate degradation: 1, 3
- Tetrahydrobiopterin metabolism: 1, 1
- Miscellaneous: 1, 0
- Squalene and cholesterol synthesis: 1, 2
- Pentose and glucuronate interconversions: 1, 1
- Naphthalene degradation: 1, 1
- Aminophosphonate metabolism: 1, 1
- Oxidative phosphorylation: 1, 3
- Lipoate metabolism: 1, 1